Transport, Outer Membrane Porin in Nitrospira sp.
Subsystem of Nitrospira sp. isolate NOB03 (Dengtongchu/Genome-metabolic-model), a genome-scale metabolic model of Nitrospira sp.. It holds 99 reactions and 7 genes.
The model file names no subsystems; reactions are grouped by the subsystem or pathway that their identifiers have in BiGG, VMH, KEGG or MetaCyc, so a group may be only a fragment of its pathway.

1. 4-hydroxy-benzyl alcohol transport via diffusion (extracellular to periplasm) (4HBAtex)
   4-Hydroxy-benzyl alcohol [extracellular space] <-> 4-Hydroxy-benzyl alcohol [periplasm]
   Genes: MEX5218311_1 or MEX5218620_1

2. Acetate transport via diffusion (extracellular to periplasm) (ACtex)
   Acetate [extracellular space] <-> Acetate [periplasm]
   Genes: MEX5218311_1 or MEX5218620_1

3. Butanesulfonate transport via diffusion (extracellular to periplasm) (BUTSO3tex)
   Butanesulfonate [extracellular space] <-> Butanesulfonate [periplasm]
   Genes: MEX5218311_1 or MEX5218620_1

4. Butyrate transport via diffusion (extracellular to periplasm) (BUTtex)
   Butyrate (n-C4:0) [extracellular space] <-> Butyrate (n-C4:0) [periplasm]
   Genes: MEX5218311_1 or MEX5218620_1

5. Calcium (Ca+2) transport via diffusion (extracellular to periplasm) (CA2tex), EC 3.6.3.8
   Calcium [extracellular space] <-> Calcium [periplasm]
   Genes: MEX5218311_1 or MEX5218620_1

6. Cadmium (Cd+2) transport via diffusion (extracellular to periplasm) (CD2tex)
   Cadmium [extracellular space] <-> Cadmium [periplasm]
   Genes: MEX5218311_1 or MEX5218620_1

7. Chloride (Cl-1) transport via diffusion (extracellular to periplasm) (CLtex)
   Chloride [extracellular space] <-> Chloride [periplasm]
   Genes: MEX5218311_1 or MEX5218620_1

8. CO2 transport via diffusion (extracellular to periplasm) (CO2tex)
   CO2 [extracellular space] <-> CO2 [periplasm]
   Genes: MEX5218311_1 or MEX5218620_1 (can also be spontaneous)

9. Cobalt (Co+2) transport via diffusion (extracellular to periplasm) (COBALT2tex)
   Co2+ [extracellular space] <-> Co2+ [periplasm]
   Genes: MEX5218311_1 or MEX5218620_1

10. Copper (Cu+2) transport via diffusion (extracellular to periplasm) (CU2tex)
   Copper [extracellular space] <-> Copper [periplasm]
   Genes: MEX5218311_1 or MEX5218620_1

11. Copper (Cu+1) transport via diffusion (extracellular to periplasm) (CUtex)
   Cu+ [extracellular space] <-> Cu+ [periplasm]
   Genes: MEX5218311_1 or MEX5218620_1

12. Decanoate transport via diffusion (extracellular to periplasm) (DCAtex)
   Decanoate (n-C10:0) [extracellular space] <-> Decanoate (n-C10:0) [periplasm]
   Genes: MEX5218043_1

13. Ethanesulfonate transport via diffusion (extracellular to periplasm) (ETHSO3tex)
   Ethanesulfonate [extracellular space] <-> Ethanesulfonate [periplasm]
   Genes: MEX5218311_1 or MEX5218620_1

14. Ethanol transport via diffusion (extracellular to periplasm) (ETOHtex)
   Ethanol [extracellular space] <-> Ethanol [periplasm]
   Genes: MEX5218311_1 or MEX5218620_1

15. Iron (II) transport via diffusion (extracellular to periplasm) (FE2tex)
   Fe2+ [extracellular space] <-> Fe2+ [periplasm]
   Genes: MEX5217616_1 or MEX5218311_1 or MEX5218620_1

16. Iron (III) transport via diffusion (extracellular to periplasm) (FE3tex)
   Iron (Fe3+) [extracellular space] <-> Iron (Fe3+) [periplasm]
   Genes: MEX5218311_1 or MEX5218620_1

17. Formate transport via diffusion (extracellular to periplasm) (FORtex)
   Formate [extracellular space] <-> Formate [periplasm]
   Genes: MEX5218311_1 or MEX5218620_1

18. D-galacturonate transport via diffusion (extracellular to periplasm) (GALURtex)
   D-Galacturonate [extracellular space] <-> D-Galacturonate [periplasm]
   Genes: MEX5218311_1 or MEX5218620_1

19. D-glucuronat transport via diffusion (extracellular to periplasm) (GLCURtex)
   D-Glucuronate [extracellular space] <-> D-Glucuronate [periplasm]
   Genes: MEX5218311_1 or MEX5218620_1

20. Glycerol transport via diffusion (extracellular to periplasm) (GLYCtex)
   Glycerol [extracellular space] <-> Glycerol [periplasm]
   Genes: MEX5218311_1 or MEX5218620_1

21. Hydrogen peroxide transport via diffusion (external) (H2O2tex)
   Hydrogen peroxide [extracellular space] <-> Hydrogen peroxide [periplasm]
   Genes: none (spontaneous)

22. H2O transport via diffusion (extracellular to periplasm) (H2Otex)
   H2O [extracellular space] <-> H2O [periplasm]
   Genes: MEX5217121_1 or MEX5218311_1 or MEX5218620_1 (can also be spontaneous)

23. Hydrogen transport via diffusion (extracellular to periplasm) (H2tex)
   Hydrogen [extracellular space] <-> Hydrogen [periplasm]
   Genes: MEX5217172_1 or MEX5218311_1 or MEX5218620_1

24. Hexanoate transport via diffusion (extracellular to periplasm) (HXAtex)
   Hexanoate (n-C6:0) [extracellular space] <-> Hexanoate (n-C6:0) [periplasm]
   Genes: MEX5218043_1

25. Hypoxanthine transport via diffusion (extracellular to periplasm) (HYXNtex)
   Hypoxanthine [extracellular space] <-> Hypoxanthine [periplasm]
   Genes: MEX5218311_1 or MEX5218620_1

26. Proton transport via diffusion (extracellular to periplasm) (Htex)
   H+ [extracellular space] <-> H+ [periplasm]
   Genes: MEX5218311_1 or MEX5218620_1

27. L-isoleucine transport via diffusion (extracellular to periplasm) (ILEtex)
   L-Isoleucine [extracellular space] <-> L-Isoleucine [periplasm]
   Genes: MEX5218311_1 or MEX5218620_1

28. Isethionate transport via diffusion (extracellular to periplasm) (ISETACtex)
   Isethionic acid [extracellular space] <-> Isethionic acid [periplasm]
   Genes: MEX5218311_1 or MEX5218620_1

29. Potassium transport via diffusion (extracellular to periplasm) (Ktex)
   Potassium [extracellular space] <-> Potassium [periplasm]
   Genes: MEX5218311_1 or MEX5218620_1

30. L-leucine transport via diffusion (extracellular to periplasm) (LEUtex)
   L-Leucine [extracellular space] <-> L-Leucine [periplasm]
   Genes: MEX5218311_1 or MEX5218620_1

31. L-lysine transport via diffusion (extracellular to periplasm) (LYStex)
   L-Lysine [extracellular space] <-> L-Lysine [periplasm]
   Genes: MEX5218311_1 or MEX5218620_1

32. Methanol transport via diffusion (extracellular to periplasm) (MEOHtex)
   Methanol [extracellular space] <-> Methanol [periplasm]
   Genes: MEX5218311_1 or MEX5218620_1 (can also be spontaneous)

33. Magnesium (Mg+2) transport via diffusion (extracellular to periplasm) (MG2tex)
   Magnesium [extracellular space] <-> Magnesium [periplasm]
   Genes: MEX5218311_1 or MEX5218620_1

34. Manganese (Mn+2) transport via diffusion (extracellular to periplasm) (MNtex)
   Manganese [extracellular space] <-> Manganese [periplasm]
   Genes: MEX5218311_1 or MEX5218620_1

35. Molybdate transport via diffusion (extracellular to periplasm) (MOBDtex)
   Molybdate [extracellular space] <-> Molybdate [periplasm]
   Genes: MEX5218311_1 or MEX5218620_1

36. Methanesulfonate transport via diffusion (extracellular to periplasm) (MSO3tex)
   Methanesulfonate [extracellular space] <-> Methanesulfonate [periplasm]
   Genes: MEX5218311_1 or MEX5218620_1

37. Sodium transport via diffusion (extracellular to periplasm) (NAtex)
   Sodium [extracellular space] <-> Sodium [periplasm]
   Genes: MEX5218311_1 or MEX5218620_1

38. Ammonia transport via diffusion (extracellular to periplasm) (NH4tex)
   Ammonium [extracellular space] <-> Ammonium [periplasm]
   Genes: MEX5218311_1 or MEX5218620_1 (can also be spontaneous)

39. Nickel transport via diffusion (extracellular to periplasm) (NI2tex)
   Nickel [extracellular space] <-> Nickel [periplasm]
   Genes: MEX5218311_1 or MEX5218620_1

40. Nitrite transport via diffusion (extracellular to periplasm) (NO2tex)
   Nitrite [extracellular space] <-> Nitrite [periplasm]
   Genes: MEX5218311_1 or MEX5218620_1

41. Nitrate transport via diffusion (extracellular to periplasm) (NO3tex)
   Nitrate [extracellular space] <-> Nitrate [periplasm]
   Genes: MEX5218311_1 or MEX5218620_1

42. Oxygen transport via diffusion (extracellular to periplasm) (O2tex)
   O2 [extracellular space] <-> O2 [periplasm]
   Genes: none (spontaneous)

43. Octanoate transport via diffusion (extracellular to periplasm) (OCTAtex)
   Octanoate (n-C8:0) [extracellular space] <-> Octanoate (n-C8:0) [periplasm]
   Genes: MEX5218043_1

44. Phosphate transport via diffusion (extracellular to periplasm) (PItex)
   Phosphate [extracellular space] <-> Phosphate [periplasm]
   Genes: MEX5218311_1 or MEX5218620_1

45. Propionate transport via diffusion (PPAtex)
   Propionate (n-C3:0) [extracellular space] <-> Propionate (n-C3:0) [periplasm]
   Genes: MEX5218311_1 or MEX5218620_1

46. Pyruvate transport via diffusion (extracellular to periplasm) (PYRtex)
   Pyruvate [extracellular space] <-> Pyruvate [periplasm]
   Genes: MEX5218311_1 or MEX5218620_1

47. Sulfite transport via diffusion (extracellular to periplasm) (SO3tex)
   Sulfite [extracellular space] <-> Sulfite [periplasm]
   Genes: MEX5218311_1 or MEX5218620_1

48. Sulfate transport via diffusion (extracellular to periplasm) (SO4tex)
   Sulfate [extracellular space] <-> Sulfate [periplasm]
   Genes: MEX5218311_1 or MEX5218620_1

49. Sulfoaceate transport via diffusion (extracellular to periplasm) (SULFACtex)
   Sulfoacetate [extracellular space] <-> Sulfoacetate [periplasm]
   Genes: MEX5218311_1 or MEX5218620_1

50. Taurine transport via diffusion (extracellular to periplasm) (TAURtex)
   Taurine [extracellular space] <-> Taurine [periplasm]
   Genes: MEX5218311_1 or MEX5218620_1

51. Thiosulfate transport via diffusion (extracellular to periplasm) (TSULtex)
   Thiosulfate [extracellular space] <-> Thiosulfate [periplasm]
   Genes: MEX5218311_1 or MEX5218620_1

52. Urea transport via diffusion (extracellular to periplasm) (UREAtex)
   Urea [extracellular space] <-> Urea [periplasm]
   Genes: MEX5219457_1

53. L-valine transport via diffusion (extracellular to periplasm) (VALtex)
   L-Valine [extracellular space] <-> L-Valine [periplasm]
   Genes: MEX5218311_1 or MEX5218620_1

54. Zinc (Zn+2) transport via diffusion (extracellular to periplasm) (Zn2tex)
   Zinc [extracellular space] <-> Zinc [periplasm]
   Genes: MEX5218311_1 or MEX5218620_1

Boundary reactions, extracellular space, both ways: L-alanine-D-glutamate-meso-2,6-diaminoheptanedioate; L-alanine-D-glutamate-meso-2,6-diaminoheptanedioate-D-alanine; 4 Hydroxyphenylacetic acid C8H8O3; D-Alanyl-D-alanine; L-Alanine; N-Acetyl-D-glucosamine(anhydrous)N-Acetylmuramic acid; L-Arginine; Chloramphenicol; L-Carnitine; Hydrogen cyanide; Cyanate; Doxorubicin; Fusidic acid; Sn-Glycero-3-phosphocholine; Glycerophosphoglycerol; Sn-Glycero-3-phospho-1-inositol; D-Galactose; D-Gluconate; D-Glucose; L-Glutamine; L-Glutamate; Glycine betaine; Glycerol 2-phosphate; Glycine; L-Histidine; Indole; D-Methionine; L-Methionine; Ornithine; Phenylacetaldehyde; Phenethylamine; L-Prolinylglycine; L-Proline; Putrescine; D-Ribose; Selenate; L-Serine; Selenite; Spermidine; Sucrose; Thiocyanate; Tetrathionate; Trimethylamine N-oxide; Trimethylamine; Tetracycline.

Genes: MEX5218311_1, MEX5218620_1, MEX5218043_1, MEX5217616_1, MEX5217121_1, MEX5217172_1, MEX5219457_1